Glycine biosynthesis in Lacisediminihabitans profunda

Class: Amino-acid biosynthesis. Proteins placed by automatic annotation (unreviewed entries).

Sub-pathway: glycine from L-serine
Step 1 of 1: glycine hydroxymethyltransferase (EC 2.1.2.1). Genes: glyA (FVP33_00725, A0A5C8UX16)
  (6R)-5,10-methylene-5,6,7,8-tetrahydrofolate + glycine + H2O = (6S)-5,6,7,8-tetrahydrofolate + L-serine [RHEA:15481]
